MapMan bin: Coenzyme metabolism > tetrapyrrole biosynthesis > siroheme biosynthesis > uroporphyrinogen III methyltransferase
Species: Oryza sativa Japonica Group
Database: MapMan bin assignment (MapMan store resource 541)
Identifier: 7.12.3.1
Parent bin: Coenzyme metabolism > tetrapyrrole biosynthesis > siroheme biosynthesis

Genes assigned to this bin (1):
- LOC4326671 (S-adenosyl-L-methionine-dependent uroporphyrinogen III methyltransferase, chloroplastic)
